Organism: Chlorocebus sabaeus
Source: Rat Genome Database Pathway Ontology annotations
Evidence codes: ISO sequence orthology

Genes annotated directly (6):
- ESR1 (estrogen receptor 1): ISO from SMPDB; ISO PMID:19629072
- ESR2 (estrogen receptor 2): ISO PMID:19629072
- NCOA3 (nuclear receptor coactivator 3): ISO PMID:16822624
- NCOR1 (nuclear receptor corepressor 1): ISO PMID:16822624
- NCOR2 (nuclear receptor corepressor 2): ISO PMID:16822624
- PHB2 (prohibitin 2): ISO PMID:16822624

Genes annotated directly: ISO from SMPDB (7):
CYP2B6, CYP2D6, CYP3A4, CYP3A5, FMO1, FMO3, SULT1A1

Pathway: tamoxifen pharmacodynamics pathway
The pathway of tamoxifen-target interaction and of the biochemical or physiological responses to drug. In breast cancer cells, tamoxifen binding antagonizes estrogen binding and the subsequent conformational changes necessary for co-activators recruitment. It may also prompt the recruitment of co-repressor. Genetic variations can cause differences in the response of the organism to the drug.
Identifier: PW:0000839
Parent terms: is a tamoxifen drug pathway
